[NiFe] hydrogenase maturation in Dongibacter bovis

Class: Protein modification. Proteins placed by automatic annotation (unreviewed entries).

Member. Genes: hypF (HF878_03140, A0A848B2K3)
  C-terminal L-cysteinyl-[HypE protein] + carbamoyl phosphate + ATP + H2O = C-terminal S-carboxamide-L-cysteinyl-[HypE protein] + AMP + phosphate + diphosphate + H(+) [RHEA:55636]
